MapMan bin: Secondary metabolism > terpenoids > mevalonate pathway
Species: Oryza sativa ssp. indica
Database: MapMan bin assignment (PLAZA 5.0)
Identifier: 9.1.1
Parent bin: Secondary metabolism > terpenoids
Child terms with annotated genes: Secondary metabolism > terpenoids > mevalonate pathway > acetyl-CoA C-acyltransferase (2); Secondary metabolism > terpenoids > mevalonate pathway > 3-hydroxy-3-methylglutaryl-CoA synthase (2); Secondary metabolism > terpenoids > mevalonate pathway > 3-hydroxy-3-methylglutaryl-CoA reductase (2); Secondary metabolism > terpenoids > mevalonate pathway > mevalonate kinase (1); Secondary metabolism > terpenoids > mevalonate pathway > phosphomevalonate kinase (1); Secondary metabolism > terpenoids > mevalonate pathway > mevalonate diphosphate decarboxylase (1); Secondary metabolism > terpenoids > mevalonate pathway > isopentenyl diphosphate isomerase (2)

Secondary metabolism > terpenoids > mevalonate pathway > acetyl-CoA C-acyltransferase (2):
- OsR498G0100033900.01
- OsR498G0916838900.01

Secondary metabolism > terpenoids > mevalonate pathway > 3-hydroxy-3-methylglutaryl-CoA synthase (2):
- OsR498G0305128500.01
- OsR498G0917815700.01

Secondary metabolism > terpenoids > mevalonate pathway > 3-hydroxy-3-methylglutaryl-CoA reductase (2):
- OsR498G0816454300.01
- OsR498G0917736100.01

Secondary metabolism > terpenoids > mevalonate pathway > mevalonate kinase (1):
OsR498G1018458100.01

Secondary metabolism > terpenoids > mevalonate pathway > phosphomevalonate kinase (1):
- OsR498G0305593200.01

Secondary metabolism > terpenoids > mevalonate pathway > mevalonate diphosphate decarboxylase (1):
OsR498G0202820900.01

Secondary metabolism > terpenoids > mevalonate pathway > isopentenyl diphosphate isomerase (2):
- OsR498G0510838300.01
- OsR498G0714527900.01
